CDP-diacylglycerol biosynthesis in Georgenia ruanii

Class: Phospholipid metabolism. Proteins placed by automatic annotation (unreviewed entries).

Sub-pathway: CDP-diacylglycerol from sn-glycerol 3-phosphate
Step 3 of 3: phosphatidate cytidylyltransferase (EC 2.7.7.41). Genes: GB882_00405 (A0A7J9UR67)
  a 1,2-diacyl-sn-glycero-3-phosphate + CTP + H(+) = a CDP-1,2-diacyl-sn-glycerol + diphosphate [RHEA:16229]
